Cholesterol biosynthesis in Haliaeetus albicilla

Class: Steroid biosynthesis. Proteins placed by automatic annotation (unreviewed entries).

Member: 7-dehydrocholesterol reductase (EC 1.3.1.21). Genes: Dhcr7 (HALALB_R07653, A0A7K7NBG7)
  cholesterol + NADP(+) = 7-dehydrocholesterol + NADPH + H(+) [RHEA:23984]
  7-dehydrodesmosterol + NADPH + H(+) = desmosterol + NADP(+) [RHEA:46740]
Member: Delta(14)-sterol reductase (EC 1.3.1.70). Genes: Lbr (HALALB_R05257, A0A7K7MUS9)
  5alpha-cholest-8,14-dien-3beta-ol + NADPH + H(+) = 5alpha-cholest-8-en-3beta-ol + NADP(+) [RHEA:46456]
  4,4-dimethyl-8,14-cholestadien-3beta-ol + NADPH + H(+) = 4,4-dimethyl-5alpha-cholest-8-en-3beta-ol + NADP(+) [RHEA:46812]
  4,4-dimethyl-5alpha-cholesta-8,24-dien-3beta-ol + NADP(+) = 4,4-dimethyl-5alpha-cholesta-8,14,24-trien-3beta-ol + NADPH + H(+) [RHEA:18561]
